L-valine biosynthesis in Okeania hirsuta

Class: Amino-acid biosynthesis. Proteins placed by automatic annotation (unreviewed entries).

Sub-pathway: L-valine from pyruvate
Step 1 of 4: acetolactate synthase (EC 2.2.1.6). Genes: ilvB (D5R40_09850, A0A3N6NWC9), ilvN (D5R40_12405, A0A3N6RHX6)
  2 pyruvate + H(+) = (2S)-2-acetolactate + CO2 [RHEA:25249]
Step 2 of 4: ketol-acid reductoisomerase (NADP(+)) (EC 1.1.1.86); ketol-acid reductoisomerase [NAD(P)(+)] (EC 1.1.1.383). Genes: ilvC (D5R40_32365, A0A3N6QF39)
  (2R)-2,3-dihydroxy-3-methylbutanoate + NADP(+) = (2S)-2-acetolactate + NADPH + H(+) [RHEA:22068]
  (2R,3R)-2,3-dihydroxy-3-methylpentanoate + NADP(+) = (S)-2-ethyl-2-hydroxy-3-oxobutanoate + NADPH + H(+) [RHEA:13493]
Step 3 of 4: dihydroxy-acid dehydratase (EC 4.2.1.9). Genes: ilvD (D5R40_05870, A0A3N6PIA0)
  (2R,3R)-2,3-dihydroxy-3-methylpentanoate = (S)-3-methyl-2-oxopentanoate + H2O [RHEA:27694]
  (2R)-2,3-dihydroxy-3-methylbutanoate = 3-methyl-2-oxobutanoate + H2O [RHEA:24809]
Step 4 of 4: branched-chain-amino-acid transaminase (EC 2.6.1.42). Genes: D5R40_09110 (A0A3N6PKE6)
  L-valine + 2-oxoglutarate = 3-methyl-2-oxobutanoate + L-glutamate [RHEA:24813]
  L-leucine + 2-oxoglutarate = 4-methyl-2-oxopentanoate + L-glutamate [RHEA:18321]
  L-isoleucine + 2-oxoglutarate = (S)-3-methyl-2-oxopentanoate + L-glutamate [RHEA:24801]
